Serine biosynthesis in Candidatus Schneideria nysicola

Genome GCF_019923565.1 (Gammaproteobacteria); 3 of 4 orthologous groups present.

- SerA, Phosphoglycerate dehydrogenase (COG0111; EC 1.1.1.95): KEC37_RS00390 (WP_223139651.1, 378 aa)
  (2R)-3-phosphoglycerate + NAD(+) = 3-phosphooxypyruvate + NADH + H(+)
- SerC, Phosphoserine aminotransferase (COG1932; EC 2.6.1.52): KEC37_RS02125 (WP_223139511.1, 365 aa)
  (1) O-phospho-L-serine + 2-oxoglutarate = 3-phosphooxypyruvate + L-glutamate. (2) 4-(phosphooxy)-L-threonine + 2-oxoglutarate = (R)-3-hydroxy-2-oxo-4-phosphooxybutanoate + L-glutamate
- GlyA, Glycine/serine hydroxymethyltransferase (COG0112; EC 2.1.2.1): KEC37_RS01240 (WP_223139755.1, 418 aa)
  (6R)-5,10-methylene-5,6,7,8-tetrahydrofolate + glycine + H2O = (6S)-5,6,7,8-tetrahydrofolate + L-serine
Not found in this genome: SerB (COG0560)
